Glycerophospholipid metabolism in unclassified Ruminococcaceae (metagenomic species pangenome msp_1002)
Subsystem of Gut microbiome atlas model msp_1002, a genome-scale metabolic model of unclassified Ruminococcaceae (metagenomic species pangenome msp_1002). It holds 7 reactions.
The model file names no subsystems; reactions are grouped by the subsystem or pathway that their identifiers have in BiGG, VMH, KEGG or MetaCyc, so a group may be only a fragment of its pathway.

reaction | equation | compartment | EC | gene rule | PMID
rxn00758: sn-Glycero-3-phosphocholine glycerophosphohydrolase | H2O + Glycerophosphocholine => Glycerol-3-phosphate + Choline | cytosol | 3.1.4.2, 3.1.4.46 | - | -
rxn00616: sn-Glycerol-3-phosphate:(acceptor) 2-oxidoreductase | FAD + Glycerol-3-phosphate <=> Glycerone-phosphate + FADH2 | cytosol | 1.1.99.5 | - | -
rxn06045: CDPdiacylglycerol:sn-glycerol-3-phosphate 3-phosphatidyltransferase | Glycerol-3-phosphate + CDP-diacylglycerol => CMP + Phosphatidylglycerophosphate | cytosol | 2.7.8.5 | - | -
rxn01073: sn-Glycero-3-phosphoethanolamine glycerophosphohydrolase | H2O + Glycerophosphoethanolamine => Glycerol-3-phosphate + Aminoethanol | cytosol | 3.1.4.2, 3.1.4.46 | - | -
rxn06043: CTP:phosphatidate cytidyltransferase | CTP + 1,2-diacyl-sn-glycerol 3-phosphate <=> PPi + CDP-diacylglycerol | cytosol | 2.7.7.41 | - | -
rxn06081 | CDP-diacylglycerol + Phosphatidylglycerol => CMP + Cardiolipin | cytosol | 2.7.8.- | - | -
rxn07267: cardiolipin synthase | 2 Phosphatidylglycerol <=> Glycerol + Cardiolipin | cytosol | 2.7.8.- | - | -